2'-deoxymugineic acid phytosiderophore biosynthesis

Organism: Cicer arietinum ICC4958
Source: Carietinum_icc4958Cyc enzyme list, placed on PMN pathways by enzyme name (computationally predicted pathway/genome database)

Identifier: PWY-5912
Synonyms: DMA biosynthesis; Fe acquisition; iron acquisition; strategy II Fe-acquisition
Pathway class: Siderophore and Metallophore Biosynthesis
Linked pathways: 2'-deoxymugineate -> iron reduction and absorption -> Fe(III)-phytosiderophore transport -> hydroxylated mugineic acid phytosiderophore biosynthesis
Expected taxonomic range: Poaceae
Expected taxonomic range: Poaceae
References: PMID 16926158, 18034312, 15781441, 17951455, 11346963

Summary (from the reference record of this pathway):
Higher plants display different mechanisms of iron absorption the dicots and non-grass monocots extrude both protons and reducing substances from the roots and increase ferric reductases activity in the root plasma membrane in response to Fe deficiency referred to as Strategy I or iron reduction and absorption. The graminaceous monocots or Strategy II plants solubilize Fe by secreting phytosiderophores or mugineate's as seen in Fe(III)-phytosiderophore transport. The uptake is said to be facilitated by a putative transporter for the phytosiderophore-ferric Fe(III)-PS complex without a reduction process. The secreted mugineate's solubilize Fe3+ in the rhizosphere and is reabsorbed as Fe(III)-MA complex into the root plasma membrane [PMID 15781441]. Among the grasses rice is the least efficient in Fe uptake and is prone to Fe deficiency. A mutant isolated with a defective nicotianamine transferase 1 NAAT enzyme exhibited higher Fe accumulation, it is shown that the interruption of MA biosynthesis increases the plant's potential to trigger latent Fe-accumulation systems in rice [PMID 17951455]. NAS and NAATactivities have to increase for a corresponding increase in the secretion of MA's in Fe-deficient plants. Metabolic engineering of these enzymes in Fe-deficient crops is a desired goal in agricultural biotechnology. Hordeum vulgare is resistant to Fe deficiency and most of the genes and corresponding enzymes of mugineate biosynthetic pathway have been isolated and characterized [PMID 11346963]. All these enzymes are expressed in roots of Fe-deficient plants.

Reactions in order:
1. ATP + L-methionine + H2O => S-adenosyl-L-methionine + phosphate + diphosphate (EC 2.5.1.6; S-ADENMETSYN-RXN)
   enzyme: methionine adenosyltransferase, encoded by Ca_07166, Ca_01340, Ca_07970, Ca_21761, Ca_11311
2. S-adenosyl-L-methionine => 3 H+ + L-nicotianamine + 3 S-methyl-5'-thioadenosine (EC 2.5.1.43; 2.5.1.43-RXN)
   enzyme: nicotianamine synthase, encoded by Ca_01699, Ca_01928, Ca_27051, Ca_08140
3. L-nicotianamine + 2-oxoglutarate <=> L-glutamate + 3''-deamino-3''-oxonicotianamine (EC 2.6.1.80; 2.6.1.80-RXN)
   no enzyme is linked to this step in the database
4. 3''-deamino-3''-oxonicotianamine + NAD(P)H + H+ => 2'-deoxymugineate + NAD(P)+ (EC 1.1.1.285; 1.1.1.285-RXN)
   no enzyme is linked to this step in the database

Genes (9): Ca_07166, Ca_01340, Ca_07970, Ca_21761, Ca_11311, Ca_01699, Ca_01928, Ca_27051, Ca_08140
